Nitrogen metabolism in Pseudomonas borbori DSM 17834
Subsystem of EMBL GEMs Pseudomonas borbori DSM 17834, a genome-scale metabolic model of Pseudomonas borbori DSM 17834. It holds 8 reactions and 10 genes.
The model file names no subsystems; reactions are grouped by the subsystem or pathway that their identifiers have in BiGG, VMH, KEGG or MetaCyc, so a group may be only a fragment of its pathway.

1. Allantoinase, EC 3.5.2.5
   Allantoin + H2O => Allantoate + H+  (cytosol)
   Genes: WP_090499243.1 or WP_090500910.1

2. GLYCL 2, EC 2.1.2.10
   CO2 + 5,10-Methylenetetrahydrofolate + Nicotinamide adenine dinucleotide - reduced + Ammonium => Glycine + Nicotinamide adenine dinucleotide + 5,6,7,8-Tetrahydrofolate  (cytosol)
   Genes: WP_090500071.1 or WP_090501350.1

3. NADH:flavorubredoxin oxidoreductase, EC 1.7.1.14
   H+ + Nicotinamide adenine dinucleotide - reduced + 2 Nitric oxide => H2O + Nitrous oxide + Nicotinamide adenine dinucleotide  (cytosol)
   Genes: WP_090504173.1 and WP_090504176.1

4. Nitric oxide dioxygenase, EC 1.14.12.17
   Nicotinamide adenine dinucleotide - reduced + 2 Nitric oxide + 2 O2 => H+ + Nicotinamide adenine dinucleotide + 2 Nitrate  (cytosol)
   Genes: WP_090500745.1

5. Ferredoxin-nitrate reductase, EC 1.7.7.2
   2 H+ + Nitrate + 2 Reduced ferredoxin => H2O + Nitrite + 2 Oxidized ferredoxin  (cytosol)
   Genes: WP_090500531.1

6. Nitric oxide dioxygenase, EC 1.14.12.17
   Nicotinamide adenine dinucleotide phosphate - reduced + 2 Nitric oxide + 2 O2 => H+ + Nicotinamide adenine dinucleotide phosphate + 2 Nitrate  (cytosol)
   Genes: WP_090500745.1

7. Nitric Oxide reductase (cytochrome b) periplasmic
   Menaquinol 8 [cytosol] + 2 Nitric oxide [periplasm] => Menaquinone 8 [cytosol] + H2O [periplasm] + Nitrous oxide [periplasm]
   Genes: WP_090499272.1

8. Ureidoglycolate hydrolase, EC 3.5.3.19
   2 H+ + H2O + (-)-Ureidoglycolate => CO2 + Glyoxylate + 2 Ammonium  (cytosol)
   Genes: WP_090499236.1